FoxO signaling pathway - Corvus cornix (hooded crow)
KEGG pathway ccw04068
Organism: Corvus cornix (hooded crow) (Eukaryotes > Animals > Birds > Passeriformes)
Projected from a reference pathway through KEGG orthologs, so not all of it need apply to this organism.
Class: Environmental Information Processing > Signal transduction

Interactions and regulation (reference wiring, genes placed by orthology)
- TGFB2/TGFB3 activates TGFBR1/TGFBR2/104694032 [TGFBR2].
- TGFBR1/TGFBR2/104694032 [TGFBR2] activates SMAD3.
- ADP activates STK11.
- STK11 activates PRKAA2 group (PRKAA2, PRKAA1, PRKAB1, PRKAB2, PRKAG2, PRKAG3) and FOXO1 group (FOXO1, FOXO3, FOXO4, FOXO6) by phosphorylation.
- PRKAA2 group activates FOXO1 group by phosphorylation.
- AMP activates STK11.
- SMAD4 activates SMAD3.
- MAPK9/MAPK8/MAPK10 activates FOXO1 group by phosphorylation.
- STK4 activates FOXO1 group by phosphorylation.
- NLK inhibits FOXO1 group by phosphorylation.
- IGF1 activates IGF1R.
- IGF1R activates IRS1/IRS4/IRS2.
- IRS1/IRS4/IRS2 activates PIK3CA group (PIK3CA, PIK3CB, PIK3CD, PIK3R3, PIK3R1, PIK3R2).
- PIK3CA group activates Phosphatidylinositol-3,4,5-trisphosphate.
- Phosphatidylinositol-3,4,5-trisphosphate activates PDPK1.
- PDPK1 activates CHUK/IKBKB, AKT3/AKT1 and SGK1/SGK2/SGK3 by phosphorylation.
- SGK1/SGK2/SGK3 inhibits FOXO1 group by phosphorylation.
- AKT3/AKT1 activates CHUK/IKBKB by phosphorylation.
- AKT3/AKT1 inhibits FOXO1 group by phosphorylation.
- CHUK/IKBKB inhibits FOXO1 group by phosphorylation.
- CHUK/IKBKB inhibits PTEN.
- PTEN inhibits Phosphatidylinositol-3,4,5-trisphosphate by dephosphorylation.
- INS activates INSR.
- INSR activates IRS1/IRS4/IRS2.
- SETD7 inhibits FOXO1 group by methylation.
- L-Glutamate activates GRM1.
- GRM1 binds HOMER1/HOMER3/HOMER2.
- HOMER1/HOMER3/HOMER2 indirectly activates PIK3CA group.
- IL6 indirectly activates STAT3.
- STAT3 activates FOXO1 group.
- IL10 indirectly activates STAT3.
- CSNK1E activates FOXO1 group by phosphorylation.
- MAPK11 group (MAPK11, MAPK14, MAPK13, MAPK12) activates FOXO1 group by phosphorylation.
- USP7 inhibits FOXO1 group.
- FOXO1 group induces expression of CCNB2/CCNB3, CCND1/CCND2, CCNG2, 120411495 [CDKN2B]/120411535 [CDKN2B], CDKN1A, CDKN1B, RBL2, PLK1 group (PLK1, PLK2, PLK3, PLK4), GADD45A/GADD45B/GADD45G, FASLG, BCL2L11, TNFSF10, BCL6, BNIP3/109144905 [BNIP3], ATG12, GABARAPL2/GABARAPL1, CAT, SOD2, ATM, PCK1, G6PC1/G6PC2/G6PC3, IL7R, KLF2, S1PR1/S1PR4, RAG1/RAG2 and FBXO25/FBXO32.
- EGF activates EGFR.
- EGFR activates GRB2.
- GRB2 activates SOS2/SOS1.
- SOS2/SOS1 activates HRAS/KRAS/NRAS.
- HRAS/KRAS/NRAS activates BRAF/RAF1.
- BRAF/RAF1 activates MAP2K1/MAP2K2 by phosphorylation.
- MAP2K1/MAP2K2 activates MAPK1 by phosphorylation.
- MAPK1 inhibits FOXO1 group by phosphorylation.

Genes
- TGFB2 (104685626): transforming growth factor beta-2 proprotein [K13376]
- TGFB3 (104685280): transforming growth factor beta-3 proprotein [K13377]
- TGFBR1 (104688870): TGF-beta receptor type-1 [K04674; EC 2.7.11.30]
- 104694032: TGF-beta receptor type-2-like isoform X2 [K04388; EC 2.7.11.30]
- TGFBR2 (104689295): TGF-beta receptor type-2 [K04388; EC 2.7.11.30]
- SMAD4 (104686787): mothers against decapentaplegic homolog 4 isoform X1 [K04501]
- SMAD3 (104683877): mothers against decapentaplegic homolog 3 isoform X1 [K23605]
- STK11 (104697015): serine/threonine-protein kinase STK11 [K07298; EC 2.7.11.1]
- PRKAA2 (104695510): 5'-AMP-activated protein kinase catalytic subunit alpha-2 isoform X1 [K07198; EC 2.7.11.31]
- PRKAA1 (104686759): 5'-AMP-activated protein kinase catalytic subunit alpha-1 [K07198; EC 2.7.11.31]
- PRKAB1 (104688531): 5'-AMP-activated protein kinase subunit beta-1 [K07199]
- PRKAB2 (104695440): 5'-AMP-activated protein kinase subunit beta-2 isoform X1 [K07199]
- PRKAG2 (104686512): 5'-AMP-activated protein kinase subunit gamma-2 isoform X1 [K07200]
- PRKAG3 (104693965): 5'-AMP-activated protein kinase subunit gamma-3 isoform X1 [K07200]
- NLK (104691151): serine/threonine-protein kinase NLK isoform X1 [K04468; EC 2.7.11.24]
- SKP2 (104686606): S-phase kinase-associated protein 2 isoform X1 [K03875]
- MDM2 (104698375): E3 ubiquitin-protein ligase Mdm2 isoform X1 [K06643; EC 2.3.2.27]
- SETD7 (104697344): histone-lysine N-methyltransferase SETD7 [K11431; EC 2.1.1.364]
- CREBBP (104684955): CREB-binding protein isoform X1 [K04498; EC 2.3.1.48]
- EP300 (104696533): histone acetyltransferase p300 [K04498; EC 2.3.1.48]
- SIRT1 (104690233): NAD-dependent protein deacetylase sirtuin-1 [K11411; EC 2.3.1.286]
- USP7 (104684700): ubiquitin carboxyl-terminal hydrolase 7 [K11838; EC 3.4.19.12]
- MAPK9 (104689594): mitogen-activated protein kinase 9 isoform X1 [K04440; EC 2.7.11.24]
- MAPK8 (104696634): mitogen-activated protein kinase 8 isoform X1 [K04440; EC 2.7.11.24]
- MAPK10 (104697227): mitogen-activated protein kinase 10 isoform X4 [K04440; EC 2.7.11.24]
- STK4 (104687877): serine/threonine-protein kinase 4 isoform X1 [K04411]
- IGF1 (104696228): insulin-like growth factor I [K05459]
- IGF1R (104684080): insulin-like growth factor 1 receptor isoform X1 [K05087; EC 2.7.10.1]
- INS (104687554): insulin [K04526]
- INSR (104696982): insulin receptor [K04527; EC 2.7.10.1]
- IRS1 (109145556): LOW QUALITY PROTEIN: insulin receptor substrate 1 [K16172]
- IRS4 (104694453): LOW QUALITY PROTEIN: insulin receptor substrate 4 [K07187]
- IRS2 (104686328): LOW QUALITY PROTEIN: insulin receptor substrate 2 [K07187]
- PIK3CA (104688020): phosphatidylinositol 4,5-bisphosphate 3-kinase catalytic subunit alpha isoform [K00922; EC 2.7.1.153]
- PIK3CB (104693039): phosphatidylinositol 4,5-bisphosphate 3-kinase catalytic subunit beta isoform isoform X1 [K00922; EC 2.7.1.153]
- PIK3CD (104693336): phosphatidylinositol 4,5-bisphosphate 3-kinase catalytic subunit delta isoform [K00922; EC 2.7.1.153]
- PIK3R3 (104695234): phosphatidylinositol 3-kinase regulatory subunit gamma [K02649]
- PIK3R1 (104686712): phosphatidylinositol 3-kinase regulatory subunit alpha isoform X1 [K02649]
- PIK3R2 (104696977): phosphatidylinositol 3-kinase regulatory subunit beta [K02649]
- PDPK1 (104684909): 3-phosphoinositide-dependent protein kinase 1 isoform X2 [K06276; EC 2.7.11.1]
- CHUK (104695067): inhibitor of nuclear factor kappa-B kinase subunit alpha isoform X1 [K04467; EC 2.7.11.10]
- IKBKB (104694916): inhibitor of nuclear factor kappa-B kinase subunit beta [K07209; EC 2.7.11.10]
- PTEN (104695072): phosphatidylinositol 3,4,5-trisphosphate 3-phosphatase and dual-specificity protein phosphatase PTEN [K01110; EC 3.1.3.16, 3.1.3.48, 3.1.3.67]
- AKT3 (104684403): RAC-gamma serine/threonine-protein kinase isoform X2 [K04456; EC 2.7.11.1]
- AKT1 (104687008): RAC-alpha serine/threonine-protein kinase [K04456; EC 2.7.11.1]
- SGK1 (104690470): serine/threonine-protein kinase Sgk1 isoform X1 [K13302; EC 2.7.11.1]
- SGK2 (104687773): serine/threonine-protein kinase Sgk2 isoform X2 [K13303; EC 2.7.11.1]
- SGK3 (104692837): serine/threonine-protein kinase Sgk3 isoform X1 [K13304; EC 2.7.11.1]
- FOXO1 (104689938): LOW QUALITY PROTEIN: forkhead box protein O1 [K07201]
- FOXO3 (104691645): forkhead box protein O3 [K09408]
- FOXO4 (104691749): forkhead box protein O4 [K12358]
- FOXO6 (104697969): forkhead box protein O6 [K17847]
- GRM1 (104689210): metabotropic glutamate receptor 1 isoform X1 [K04603]
- HOMER1 (104695712): homer protein homolog 1 [K15010]
- HOMER3 (104697425): homer protein homolog 3 isoform X2 [K15010]
- HOMER2 (104683969): homer protein homolog 2 isoform X1 [K15010]
- CSNK1E (104696317): casein kinase I [K08960; EC 2.7.11.1]
- IL6 (104689316): LOW QUALITY PROTEIN: interleukin-6 [K05405]
- IL10 (104692511): interleukin-10 [K05443]
- STAT3 (104697761): signal transducer and activator of transcription 3 isoform X1 [K04692]
- EGF (104697130): pro-epidermal growth factor isoform X1 [K04357]
- EGFR (104689262): epidermal growth factor receptor isoform X1 [K04361; EC 2.7.10.1]
- GRB2 (104694312): LOW QUALITY PROTEIN: growth factor receptor-bound protein 2 [K04364]
- SOS2 (104695922): LOW QUALITY PROTEIN: son of sevenless homolog 2 [K03099]
- SOS1 (104696641): son of sevenless homolog 1 isoform X2 [K03099]
- HRAS (104691739): GTPase HRas [K02833]
- KRAS (104696163): GTPase KRas isoform X1 [K07827]
- NRAS (104692410): GTPase NRas [K07828]
- BRAF (104696191): serine/threonine-protein kinase B-raf isoform X1 [K04365; EC 2.7.11.1]
- RAF1 (104695743): RAF proto-oncogene serine/threonine-protein kinase isoform X1 [K04366; EC 2.7.11.1]
- MAP2K1 (104683880): dual specificity mitogen-activated protein kinase kinase 1 [K04368; EC 2.7.12.2]
- MAP2K2 (104697410): dual specificity mitogen-activated protein kinase kinase 2 [K04369; EC 2.7.12.2]
- MAPK1 (104688782): mitogen-activated protein kinase 1 [K04371; EC 2.7.11.24]
- MAPK11 (104686831): mitogen-activated protein kinase 11 isoform X2 [K04441; EC 2.7.11.24]
- MAPK14 (104692399): mitogen-activated protein kinase 14 isoform X1 [K04441; EC 2.7.11.24]
- MAPK13 (104692401): mitogen-activated protein kinase 13 [K04441; EC 2.7.11.24]
- MAPK12 (104686906): mitogen-activated protein kinase 12 isoform X1 [K04441; EC 2.7.11.24]
- FOXG1 (104688389): forkhead box protein G1 [K09385]
- CCNB2 (104683825): G2/mitotic-specific cyclin-B2 [K21770]
- CCNB3 (104691580): G2/mitotic-specific cyclin-B3 isoform X1 [K21771]
- CCND1 (104697629): G1/S-specific cyclin-D1 [K04503]
- CCND2 (104696177): G1/S-specific cyclin-D2 isoform X1 [K10151]
- CCNG2 (104696853): cyclin-G2 isoform X1 [K10146]
- 120411495: cyclin-dependent kinase 4 inhibitor B-like [K04685]
- 120411535: LOW QUALITY PROTEIN: cyclin-dependent kinase 4 inhibitor B-like [K04685]
- CDKN1A (104692419): cyclin-dependent kinase inhibitor 1 [K06625]
- CDKN1B (120411944): cyclin-dependent kinase inhibitor 1B [K06624]
- RBL2 (104687468): retinoblastoma-like protein 2 [K16332]
- PLK1 (104684984): serine/threonine-protein kinase PLK1 [K06631; EC 2.7.11.21]
- PLK2 (104686683): serine/threonine-protein kinase PLK2 [K08861; EC 2.7.11.21]
- PLK3 (104695255): serine/threonine-protein kinase PLK3 [K08862; EC 2.7.11.21]
- PLK4 (104693717): serine/threonine-protein kinase PLK4 [K08863; EC 2.7.11.21]
- GADD45A (120410412): growth arrest and DNA damage-inducible protein GADD45 alpha [K04402]
- GADD45B (120411431): growth arrest and DNA damage-inducible protein GADD45 beta [K04402]
- GADD45G (120411558): growth arrest and DNA damage-inducible protein GADD45 gamma [K04402]
- FASLG (104695445): tumor necrosis factor ligand superfamily member 6 [K04389]
- BCL2L11 (120411696): bcl-2-like protein 11 isoform X1 [K16341]
- TNFSF10 (104688035): tumor necrosis factor ligand superfamily member 10 [K04721]
- BCL6 (104687933): B-cell lymphoma 6 protein [K15618]
- BNIP3 (104694956): BCL2/adenovirus E1B 19 kDa protein-interacting protein 3 [K15464]
- 109144905: BCL2/adenovirus E1B 19 kDa protein-interacting protein 3-like isoform X1 [K15464]
- ATG12 (104690495): ubiquitin-like protein ATG12 [K08336]
- GABARAPL2 (104691966): gamma-aminobutyric acid receptor-associated protein-like 2 [K08341]
- GABARAPL1 (104696137): gamma-aminobutyric acid receptor-associated protein-like 1 [K08341]
- CAT (104697640): catalase [K03781; EC 1.11.1.6]
- SOD2 (104693898): superoxide dismutase [Mn], mitochondrial [K04564; EC 1.15.1.1]
- ATM (104690043): serine-protein kinase ATM isoform X1 [K04728; EC 2.7.11.1]
- PCK1 (104687617): phosphoenolpyruvate carboxykinase, cytosolic [GTP] [K01596; EC 4.1.1.32]
- G6PC1 (104697772): glucose-6-phosphatase [K01084; EC 3.1.3.9]
- G6PC2 (104693903): glucose-6-phosphatase 2 [K01084; EC 3.1.3.9]
- G6PC3 (120411196): glucose-6-phosphatase 3 [K01084; EC 3.1.3.9]
- IL7R (104686602): interleukin-7 receptor subunit alpha isoform X2 [K05072]
- KLF2 (104697397): Krueppel-like factor 2 [K17845]
- S1PR1 (104695385): sphingosine 1-phosphate receptor 1 [K04288]
- S1PR4 (104696998): sphingosine 1-phosphate receptor 4 [K04293]
- RAG1 (104694035): V(D)J recombination-activating protein 1 [K10628; EC 2.3.2.27]
- RAG2 (104694107): V(D)J recombination-activating protein 2 [K10988]
- FBXO25 (104693741): F-box only protein 25 isoform X3 [K10305]
- FBXO32 (104692868): F-box only protein 32 [K10305]
